Pathway: DNA replication - Spiroplasma gladiatoris
KEGG pathway sgq03030
Organism: Spiroplasma gladiatoris (Prokaryotes > Bacteria > Mycoplasmatota > Spiroplasma)
The steps and any description are KEGG's general ones. This genome's genes are matched to them by orthology.
Only part of this genome's gene assignments is listed here.
Class: Genetic Information Processing > Replication and repair

Genes:
ligA (SGLAD_v1c01370): DNA ligase (NAD+) [K01972; EC 6.5.1.2]
dnaC (SGLAD_v1c00250): replicative DNA helicase [K02314; EC 5.6.2.3]
dnaG (SGLAD_v1c06950): DNA primase [K02316; EC 2.7.7.101]
polA (SGLAD_v1c08450): DNA polymerase I [K02335; EC 2.7.7.7]
dnaE (SGLAD_v1c08460): DNA polymerase III subunit alpha [K02337; EC 2.7.7.7]
dnaN (SGLAD_v1c00020): DNA polymerase III subunit beta [K02338; EC 2.7.7.7]
holA (SGLAD_v1c05190): DNA polymerase III subunit delta [K02340; EC 2.7.7.7]
holB (SGLAD_v1c00100): DNA polymerase III subunit delta' [K02341; EC 2.7.7.7]
dnaX (SGLAD_v1c00070): DNA polymerase III subunit gamma/tau [K02343; EC 2.7.7.7]
rnhB (SGLAD_v1c03290): ribonuclease HII [K03470; EC 3.1.26.4]
rnhC (SGLAD_v1c07250): ribonuclease HIII [K03471; EC 3.1.26.4]
polC (SGLAD_v1c07080): DNA polymerase III subunit alpha, Gram-positive type [K03763; EC 2.7.7.7]
